Lipoic acid metabolism - Nitrospira defluvii
KEGG pathway nde00785
Organism: Nitrospira defluvii (Prokaryotes > Bacteria > Nitrospirota > Nitrospira)
Derived from the reference map by orthology, which does not show that the pathway is active here.
Class: Metabolism > Metabolism of cofactors and vitamins

Pyruvate oxidation, pyruvate => acetyl-CoA (module M00307, complete in this genome):
(1) Pyruvate + Thiamin diphosphate => 2-(alpha-Hydroxyethyl)thiamine diphosphate. Pyruvate + Thiamin diphosphate <=> 2-(alpha-Hydroxyethyl)thiamine diphosphate + CO2 (R00014, EC 1.2.4.1). Catalysed by pyruvate dehydrogenase E1 component subunit alpha: pdhA (NIDE3852), pdhA (NIDE3953); pyruvate dehydrogenase E1 component subunit beta: pdhB (NIDE3853), pdhB (NIDE3952).
(2) 2-(alpha-Hydroxyethyl)thiamine diphosphate + Enzyme N6-(lipoyl)lysine <=> [Dihydrolipoyllysine-residue acetyltransferase] S-acetyldihydrolipoyllysine + Thiamin diphosphate (R03270, EC 1.2.4.1). Catalysed by pyruvate dehydrogenase E1 component subunit alpha: pdhA; pyruvate dehydrogenase E1 component subunit beta: pdhB.
(3) [Dihydrolipoyllysine-residue acetyltransferase] S-acetyldihydrolipoyllysine => Acetyl-CoA + Enzyme N6-(dihydrolipoyl)lysine. Acetyl-CoA + Enzyme N6-(dihydrolipoyl)lysine <=> CoA + [Dihydrolipoyllysine-residue acetyltransferase] S-acetyldihydrolipoyllysine (R02569, EC 2.3.1.12). Catalysed by pyruvate dehydrogenase E2 component (dihydrolipoyllysine-residue acetyltransferase): NIDE3854, pdhC (NIDE3951).
Alternative to steps 1-3: Pyruvate => Acetyl-CoA. Pyruvate + CoA + NAD+ <=> Acetyl-CoA + CO2 + NADH + H+ (R00209, EC 1.2.1.104). Catalysed by pyruvate dehydrogenase E1 component subunit alpha: pdhA; pyruvate dehydrogenase E1 component subunit beta: pdhB; dihydrolipoyl dehydrogenase: lpd (NIDE2727); pyruvate dehydrogenase E2 component (dihydrolipoyllysine-residue acetyltransferase): NIDE3854, pdhC. Alternatively: 2 Reduced ferredoxin + Acetyl-CoA + CO2 + 2 H+ <=> 2 Oxidized ferredoxin + Pyruvate + CoA (R01196, EC 1.2.7.1). Catalysed by pyruvate ferredoxin oxidoreductase alpha subunit: forA (NIDE0827), porA (NIDE0971), vorA (NIDE3874); pyruvate ferredoxin oxidoreductase beta subunit: forB (NIDE0823), porB (NIDE0970), porB2-C (NIDE1464), forB2 (NIDE1465), vorB (NIDE3873); pyruvate ferredoxin oxidoreductase delta subunit: porE (NIDE0968); pyruvate ferredoxin oxidoreductase gamma subunit: forC (NIDE0824), porC (NIDE0969), vorCD (NIDE3875).
(4) Enzyme N6-(dihydrolipoyl)lysine <=> Enzyme N6-(lipoyl)lysine. Enzyme N6-(dihydrolipoyl)lysine + NAD+ <=> Enzyme N6-(lipoyl)lysine + NADH + H+ (R07618, EC 1.8.1.4). Catalysed by dihydrolipoyl dehydrogenase: lpd.

Lipoic acid biosynthesis, plants and bacteria, octanoyl-ACP => dihydrolipoyl-E2/H (module M00881, complete in this genome):
(1) Octanoyl-[acp] => [Lipoyl-carrier protein E2]-N6-octanoyl-L-lysine. Octanoyl-[acp] + Lipoyl-carrier protein E2 <=> [Lipoyl-carrier protein E2]-N6-octanoyl-L-lysine + Acyl-carrier protein (R12427, EC 2.3.1.181). Catalysed by lipoyl(octanoyl) transferase: lipB (NIDE0441).
(2) [Lipoyl-carrier protein E2]-N6-octanoyl-L-lysine => Enzyme N6-(dihydrolipoyl)lysine. [Lipoyl-carrier protein E2]-N6-octanoyl-L-lysine + [Fe-S] cluster scaffold protein carrying a [4Fe-4S]2+ cluster + 2 S-Adenosyl-L-methionine + 2 Reduced [2Fe-2S] ferredoxin + 8 H+ <=> Enzyme N6-(dihydrolipoyl)lysine + [Fe-S] cluster scaffold protein + 2 Hydrogen sulfide + 4 Fe2+ + 2 L-Methionine + 2 5'-Deoxyadenosine + 2 Oxidized [2Fe-2S] ferredoxin (R12423, EC 2.8.1.8). Catalysed by lipoyl synthase: lipA (NIDE3950).
(3) From the substrate of step 1: Octanoyl-[acp] => [Glycine cleavage system H]-N6-octanoyl-L-lysine. Octanoyl-[acp] + Glycine cleavage system H <=> [Glycine cleavage system H]-N6-octanoyl-L-lysine + Acyl-carrier protein (R12428, EC 2.3.1.181). Catalysed by lipoyl(octanoyl) transferase: lipB.
(4) [Glycine cleavage system H]-N6-octanoyl-L-lysine => Dihydrolipoylprotein. [Glycine cleavage system H]-N6-octanoyl-L-lysine + [Fe-S] cluster scaffold protein carrying a [4Fe-4S]2+ cluster + 2 S-Adenosyl-L-methionine + 2 Reduced [2Fe-2S] ferredoxin + 8 H+ <=> Dihydrolipoylprotein + [Fe-S] cluster scaffold protein + 2 Hydrogen sulfide + 4 Fe2+ + 2 L-Methionine + 2 5'-Deoxyadenosine + 2 Oxidized [2Fe-2S] ferredoxin (R12424, EC 2.8.1.8). Catalysed by lipoyl synthase: lipA.

Glycine cleavage system (module M00621, complete in this genome):
(1) Glycine + Lipoylprotein <=> [Protein]-S8-aminomethyldihydrolipoyllysine + CO2 (R03425, EC 1.4.4.2). Catalysed by glycine cleavage system P protein (glycine dehydrogenase): gcvP (NIDE0312).
(2) [Protein]-S8-aminomethyldihydrolipoyllysine + Tetrahydrofolate <=> Dihydrolipoylprotein + 5,10-Methylenetetrahydrofolate + Ammonia (R04125, EC 2.1.2.10). Catalysed by glycine cleavage system T protein (aminomethyltransferase): gcvT (NIDE0320).
(3) Dihydrolipoylprotein <=> Lipoylprotein. Dihydrolipoylprotein + NAD+ <=> Lipoylprotein + NADH + H+ (R03815, EC 1.8.1.4). Catalysed by dihydrolipoyl dehydrogenase: lpd.
(4) From the substrate of step 2: Glycine + Tetrahydrofolate => Ammonia + 5,10-Methylenetetrahydrofolate. Glycine + Tetrahydrofolate + NAD+ <=> 5,10-Methylenetetrahydrofolate + Ammonia + CO2 + NADH + H+ (R01221, EC 1.4.1.27). Catalysed by glycine cleavage system P protein (glycine dehydrogenase): gcvP; dihydrolipoyl dehydrogenase: lpd; glycine cleavage system T protein (aminomethyltransferase): gcvT; glycine cleavage system H protein: gcvH (NIDE2728).

Modules complete in this genome:
Glycine cleavage system (M00621)
Pyruvate oxidation, pyruvate => acetyl-CoA (M00307)
Lipoic acid biosynthesis, plants and bacteria, octanoyl-ACP => dihydrolipoyl-E2/H (M00881)
